MapMan bin: Cell cycle organisation > DNA replication > endoreduplication > somatic DNA topoisomerase VI complex
Species: Calamus simplicifolius
Database: MapMan bin assignment (PLAZA 5.0)
Identifier: 13.2.6.1
Parent bin: Cell cycle organisation > DNA replication > endoreduplication
Child terms with annotated genes: Cell cycle organisation > DNA replication > endoreduplication > somatic DNA topoisomerase VI complex > subunit TOP6A (4); Cell cycle organisation > DNA replication > endoreduplication > somatic DNA topoisomerase VI complex > subunit TOP6B (1)

Cell cycle organisation > DNA replication > endoreduplication > somatic DNA topoisomerase VI complex > subunit TOP6A (4):
CALSI_Maker00002200, CALSI_Maker00012069, CALSI_Maker00041575, CALSI_Maker00046026

Cell cycle organisation > DNA replication > endoreduplication > somatic DNA topoisomerase VI complex > subunit TOP6B (1):
CALSI_Maker00003273
